Protein lipoylation via endogenous pathway in Rhizobium sophoriradicis

Class: Protein modification. Proteins placed by automatic annotation (unreviewed entries).

Sub-pathway: protein N(6)-(lipoyl)lysine from octanoyl-[acyl-carrier-protein]
Step 1 of 2: lipoyl(octanoyl) transferase (EC 2.3.1.181). Genes: lipB (CPT34_30960, A0A2A5KJS7)
  octanoyl-[ACP] + L-lysyl-[protein] = N(6)-octanoyl-L-lysyl-[protein] + holo-[ACP] + H(+) [RHEA:17665]
Step 2 of 2: lipoyl synthase (EC 2.8.1.8). Genes: lipA (CPT34_10180, A0A2A5KVM5)
  [[Fe-S] cluster scaffold protein carrying a second [4Fe-4S](2+) cluster] + N(6)-octanoyl-L-lysyl-[protein] + 2 oxidized [2Fe-2S]-[ferredoxin] + 2 S-adenosyl-L-methionine + 4 H(+) = [[Fe-S] cluster scaffold protein] + N(6)-[(R)-dihydrolipoyl]-L-lysyl-[protein] + 4 Fe(3+) + 2 hydrogen sulfide + 2 5'-deoxyadenosine + 2 L-methionine + 2 reduced [2Fe-2S]-[ferredoxin] [RHEA:16585]
